# Predicted complex DUSP19-GTPBP1-SNIP1-WSB2
Organism: Homo sapiens
Complex Portal accession: CPX-20845

Components:
1. GTPBP1 (GTP-binding protein 1, UniProt O00178)
2. SNIP1 (Smad nuclear-interacting protein 1, UniProt Q8TAD8)
3. DUSP19 (Dual specificity protein phosphatase 19, UniProt Q8WTR2)
4. WSB2 (WD repeat and SOCS box-containing protein 2, UniProt Q9NYS7)

hu.MAP: huMAP3_10139.1
Evidence: machine learning method evidence used in automatic assertion (ECO:0008004)